# Quorum sensing - Pseudolactococcus piscium
KEGG pathway lpk02024
Organism: Pseudolactococcus piscium (Prokaryotes > Bacteria > Bacilli > Pseudolactococcus)
Projected from a reference pathway through KEGG orthologs, so not all of it need apply to this organism.
Class: Cellular Processes > Cellular community - prokaryotes

Quorum sensing (QS) is a regulatory system that allows bacteria to share information about cell density and adjust gene expression accordingly. All QS bacteria produce and release chemical signal molecules called autoinducers (AIs) that increase in concentration as a function of cell density. The most commonly studied AIs belong to one of the following three categories: acylated homoserine lactones, also referred to as AI-1, used by Gram-negative bacteria; peptide signals, used by Gram-positive bacteria; and AI-2, used by both Gram-negative and Gram-positive bacteria. QS can be divided into at least 4 steps: production of AIs by the bacterial cell; release of AIs, either actively or passively, into the surrounding environment; recognition of AIs by specific receptors; and leading to changes in gene regulation once they exceed a threshold concentration. The processes controlled by QS include virulence, competence, conjugation, antibiotic production, motility, sporulation, and biofilm formation.

Interactions and regulation (reference wiring, genes placed by orthology):
* LACPI_2077 [agrC] activates LACPI_2076 [agrA] by phosphorylation.
* LACPI_2076 [agrA] induces expression of LACPI_2076 [agrA] and LACPI_2077 [agrC].
* Oxygen activates ciaH.
* ciaH activates ciaR by phosphorylation.
* LACPI_2076 [agrA] induces expression of LACPI_1706 [blpA].
* luxS is linked to R-THMF (relation type not given).

Genes:
* luxS (LACPI_0159): S-ribosylhomocysteine lyase [K07173; EC 4.4.1.21]
* trpE (LACPI_0905): Anthranilate synthase aminase component I TrpE [K01657; EC 4.1.3.27]
* trpG (LACPI_0906): Anthranilate synthase amidotransferase component II TrpG [K01658; EC 4.1.3.27]
* LACPI_2024: Putative 3-deoxy-7-phosphoheptulonate synthase [K01626; EC 2.5.1.54]
* LACPI_2025: Putative 3-deoxy-7-phosphoheptulonate synthase [K01626; EC 2.5.1.54]
* kdpE (LACPI_1315): KDP operon transcriptional regulatory protein KdpE [K07667]
* aguD (LACPI_2112): Agmatine/putrescine antiporter AguD [K20265]
* LACPI_0099: Branched-chain amino acid ABC-type amino acid-binding protein [K01999]
* LACPI_0100: Branched-chain amino acid ABC-type amino acid-binding protein [K01999]
* LACPI_0101: Branched-chain amino acid ABC-type amino acid-binding protein [K01999]
* livH (LACPI_0103): High-affinity branched-chain amino acid transport system permease protein LivH [K01997]
* livM (LACPI_0104): Branched-chain amino acid transport system permease protein LivM [K01998]
* livG (LACPI_0105): Branched-chain amino acid transport ATP-binding protein LivG [K01995]
* livF (LACPI_0106): Branched-chain amino acid transport ATP-binding protein LivF [K01996]
* vraA (LACPI_0519): Putative acyl--CoA ligase VraA [K01897; EC 6.2.1.3]
* ribD (LACPI_1388): Riboflavin biosynthesis protein RibD [K11752; EC 3.5.4.26, 1.1.1.193]
* LACPI_2077: Signal transduction protein [K07706; EC 2.7.13.3]
* LACPI_2076: Accessory gene regulator protein A [K07707]
* ciaH (LACPI_1444): Two component system sensor histidine kinase CiaH [K14982; EC 2.7.13.3]
* ciaR (LACPI_1445): Two component system response regulator CiaR [K14983]
* oppA2 (LACPI_1995): Oligopeptide transport system oligopeptide-binding protein 2 OppA2 [K15580]
* oppB2 (LACPI_1994): Oligopeptide transport system permease protein 2 OppB2 [K15581]
* oppC2 (LACPI_1993): Oligopeptide transport system permease protein 2 OppC2 [K15582]
* oppD2 (LACPI_1992): Oligopeptide transport system ATP-binding protein 2 OppD2 [K15583]
* oppF2 (LACPI_1991): Oligopeptide transport system ATP-binding protein 2 OppF2 [K10823]
* comX1 (LACPI_0021): Putative competence-specific sigma factor ComX [K12296]
* comX2 (LACPI_1621): Putative competence-specific sigma factor ComX [K12296]
* LACPI_1706: ABC-type bacteriocin transporter family protein [K20344]
* LACPI_2043: HTH-type transcriptional regulator [K20373]
* LACPI_1046: Positive transcriptional regulator, MutR family [K20374]
* oppA1 (LACPI_0095): Oligopeptide-binding protein 1 OppA1 [K02035]
* oppB1 (LACPI_0094): Oligopeptide transport system permease protein 1 OppB1 [K02033]
* oppC1 (LACPI_0093): Oligopeptide transport system permease protein 1 OppC1 [K02034]
* oppD1 (LACPI_0092): Oligopeptide transport ATP-binding protein 1 OppD1 [K02031]
* oppF1 (LACPI_0091): Oligopeptide transport ATP-binding protein 1 OppF1 [K02032]
* yidC1 (LACPI_0310): Membrane protein insertase YidC1 [K03217]
* yidC2 (LACPI_0564): Membrane protein insertase YidC2 [K03217]
* secE (LACPI_0243): Preprotein translocase subunit SecE [K03073]
* secG (LACPI_1577): Preprotein translocase SecG [K03075]
* secY (LACPI_0268): Preprotein translocase subunit SecY [K03076]
* LACPI_2284: Preprotein translocase YajC subunit [K03210]
* secA (LACPI_2026): Protein translocase subunit SecA [K03070; EC 7.4.2.8]
* ftsY (LACPI_1602): Signal recognition particle-docking protein alpha subunit FtsY [K03110]
* LACPI_1171: Signal recognition particle subunit Ffh [K03106; EC 3.6.5.4]
